Organism: Allocoleopsis franciscana PCC 7113, genome GCF_000317515.1 (Cyanobacteriota); 3 of 25 orthologous groups of one pathway present.

- TssI, Type VI secretion system spike component VgrG/TssI (COG3501): MIC7113_RS28750 (WP_015185701.1, 602 aa)
- Fha1, Type VI secretion system component, contains N-terminal FHA domain (COG3456): MIC7113_RS03985 (WP_015180892.1, 739 aa)
- PAAR, Type VI secretion system tip component, contains N-terminal Pro-Ala-Ala-Arg (PAAR) domain (COG4104): MIC7113_RS37380 (WP_015185700.1, 165 aa)
Not found in this genome: TssA (COG3515), TssB (COG3516), TssC (COG3517), TssD (COG3157), TssE (COG3518), TssF (COG3519), TssG (COG3520), TssJ (COG3521), TssK (COG3522), TssL (COG3455), TssM (COG3523), TssN (COG6047), TssO (COG6048), TagF (COG3913), TagJ (COG4455), TagO (COG6040), Tai4 (COG6045), Tsi6 (COG6042), Tsi6 (COG6043), TsiV (COG6046), Tae4 (COG6044), VasL (COG6041)

Pathway or system: Type VI secretion system.
